A KEGG organism pathway
Organism: Saimiri boliviensis boliviensis (Bolivian squirrel monkey) (Eukaryotes > Animals > Mammals > Primates)
Derived from the reference map by orthology, which does not show that the pathway is active here.

[Interactions and regulation (reference wiring, genes placed by orthology)]
- 101033685 [IGH] group (101033685 [IGH], 101040997 [IGH], 101041646 [IGH], 101054381 [IGH]) activates LYN.
- LYN phosphorylates CD79A, CD79B, BTK, SYK and CD19.
- LYN activates DAPP1 by phosphorylation.
- LYN activates BANK1.
- SYK phosphorylates BLNK and PLCG2.
- SYK activates PIK3AP1 by phosphorylation.
- BLNK binds BTK and GRB2.
- BTK phosphorylates PLCG2.
- PLCG2 binds BLNK.
- PLCG2 is linked to RASGRP3 and PRKCB via Diacylglycerol.
- PLCG2 activates D-myo-Inositol 1,4,5-trisphosphate.
- PRKCB activates CARD11 by phosphorylation.
- RASGRP3 activates HRAS/KRAS/NRAS.
- HRAS/KRAS/NRAS acts indirectly on FOS/JUN.
- HRAS/KRAS/NRAS activates RAF1.
- RAF1 activates MAP2K1/MAP2K2 by phosphorylation.
- MAP2K1/MAP2K2 activates MAPK3/MAPK1 by phosphorylation.
- MAPK3/MAPK1 activates FOS/JUN by phosphorylation.
- GRB2 binds SOS1/SOS2.
- SOS1/SOS2 activates RASGRP3.
- PIK3AP1 binds PIK3CB group (PIK3CB, PIK3CA, PIK3CD, PIK3R1, PIK3R2, PIK3R3).
- PIK3CB group is linked to AKT1/AKT2/AKT3 via Phosphatidylinositol-3,4,5-trisphosphate.
- AKT1/AKT2/AKT3 inhibits GSK3B by phosphorylation.
- AKT1/AKT2/AKT3 phosphorylates the complex of IKBKB + IKBKG + CHUK.
- DAPP1 activates RAC1/RAC2/RAC3.
- BANK1 binds PLCG2.
- CD19 activates PIK3CB group and VAV2 group (VAV2, VAV1, VAV3, 101037400 [VAV]).
- PTPN6 binds LILRA4 group (LILRA4, 101028817 [LILR], 101036307 [LILR], 101036947 [LILR], 101038531 [LILR], 101053208 [LILR], 104650253 [LILR], 104650264 [LILR]), CD22 and CD72.
- PTPN6 inhibits BTK and SYK by dephosphorylation.
- BLK binds BANK1.
- BLK activates PLCG2 by phosphorylation.
- VAV2 group binds BLNK.
- VAV2 group activates RAC1/RAC2/RAC3.
- Calcium cation activates PPP3CB group (PPP3CB, PPP3CA, PPP3CC, PPP3R2, PPP3R1).
- PPP3CB group dephosphorylates NFATC2/NFATC3.
- INPP5D/INPPL1 binds FCGR2B.
- INPP5D/INPPL1 inhibits Phosphatidylinositol-3,4,5-trisphosphate by dephosphorylation.
- The complex of MALT1 + BCL10 + CARD11 activates IKBKG by ubiquitination.
- IKBKB phosphorylates NFKBIB/NFKBIA/NFKBIE.
- NFKBIB/NFKBIA/NFKBIE dissociates from NFKB1/RELA.

[Genes]
- PIK3CB (101027982): phosphatidylinositol 4,5-bisphosphate 3-kinase catalytic subunit beta isoform isoform X1 [K00922; EC 2.7.1.153]
- PIK3CA (101029768): phosphatidylinositol 4,5-bisphosphate 3-kinase catalytic subunit alpha isoform [K00922; EC 2.7.1.153]
- PIK3CD (101052779): phosphatidylinositol 4,5-bisphosphate 3-kinase catalytic subunit delta isoform isoform X1 [K00922; EC 2.7.1.153]
- NFKB1 (101035787): nuclear factor NF-kappa-B p105 subunit isoform X1 [K02580]
- NFKBIB (104650103): NF-kappa-B inhibitor beta [K02581]
- PIK3R1 (101032496): phosphatidylinositol 3-kinase regulatory subunit alpha isoform X1 [K02649]
- PIK3R2 (101033359): phosphatidylinositol 3-kinase regulatory subunit beta [K02649]
- PIK3R3 (101050592): phosphatidylinositol 3-kinase regulatory subunit gamma isoform X1 [K02649]
- HRAS (101047663): GTPase HRas isoform X2 [K02833]
- GSK3B (101051107): glycogen synthase kinase-3 beta isoform X2 [K03083; EC 2.7.11.26]
- INPP5D (101051962): phosphatidylinositol 3,4,5-trisphosphate 5-phosphatase 1 isoform X2 [K03084; EC 3.1.3.86]
- SOS1 (101036943): son of sevenless homolog 1 [K03099]
- SOS2 (101046427): son of sevenless homolog 2 [K03099]
- CR2 (101045483): complement receptor type 2 isoform X2 [K04012]
- PPP3CB (101032266): serine/threonine-protein phosphatase 2B catalytic subunit beta isoform isoform X1 [K04348; EC 3.1.3.16]
- PPP3CA (101035788): serine/threonine-protein phosphatase 2B catalytic subunit alpha isoform isoform X1 [K04348; EC 3.1.3.16]
- PPP3CC (101045514): serine/threonine-protein phosphatase 2B catalytic subunit gamma isoform isoform X4 [K04348; EC 3.1.3.16]
- GRB2 (101038666): growth factor receptor-bound protein 2 [K04364]
- RAF1 (101054052): RAF proto-oncogene serine/threonine-protein kinase isoform X2 [K04366; EC 2.7.11.1]
- MAP2K1 (101040361): dual specificity mitogen-activated protein kinase kinase 1 [K04368; EC 2.7.12.2]
- MAP2K2 (101036151): dual specificity mitogen-activated protein kinase kinase 2 [K04369; EC 2.7.12.2]
- MAPK3 (101038546): mitogen-activated protein kinase 3 [K04371; EC 2.7.11.24]
- MAPK1 (101043202): mitogen-activated protein kinase 1 [K04371; EC 2.7.11.24]
- FOS (101046701): proto-oncogene c-Fos [K04379]
- RAC1 (101042808): ras-related C3 botulinum toxin substrate 1 [K04392]
- JUN (101043809): transcription factor AP-1 [K04448]
- AKT1 (101034861): RAC-alpha serine/threonine-protein kinase [K04456; EC 2.7.11.1]
- AKT2 (101040766): RAC-beta serine/threonine-protein kinase isoform X1 [K04456; EC 2.7.11.1]
- AKT3 (101045714): RAC-gamma serine/threonine-protein kinase isoform X1 [K04456; EC 2.7.11.1]
- CHUK (101044006): inhibitor of nuclear factor kappa-B kinase subunit alpha [K04467; EC 2.7.11.10]
- NFKBIA (101048714): NF-kappa-B inhibitor alpha [K04734]
- RELA (101035406): transcription factor p65 [K04735]
- PTPN6 (101032306): tyrosine-protein phosphatase non-receptor type 6 isoform X4 [K05697; EC 3.1.3.48]
- 101037400: guanine nucleotide exchange factor VAV [K05730]
- VAV2 (101038097): guanine nucleotide exchange factor VAV2 [K05730]
- VAV1 (101054437): proto-oncogene vav [K05730]
- VAV3 (104652250): guanine nucleotide exchange factor VAV3 isoform X1 [K05730]
- LYN (101036887): tyrosine-protein kinase Lyn isoform X2 [K05854; EC 2.7.10.2]
- SYK (101031617): tyrosine-protein kinase SYK [K05855; EC 2.7.10.2]
- PLCG2 (101030999): 1-phosphatidylinositol 4,5-bisphosphate phosphodiesterase gamma-2 [K05859; EC 3.1.4.11]
- NFKBIE (101043382): LOW QUALITY PROTEIN: NF-kappa-B inhibitor epsilon [K05872]
- PPP3R2 (101039659): calcineurin subunit B type 2 [K06268]
- PPP3R1 (104650539): calcineurin subunit B type 1 [K06268]
- CD19 (101048436): B-lymphocyte antigen CD19 isoform X2 [K06465]
- CD22 (101031827): B-cell receptor CD22 isoform X1 [K06467]
- CD72 (101028497): B-cell differentiation antigen CD72 [K06504]
- CD79A (101029232): B-cell antigen receptor complex-associated protein alpha chain [K06506]
- CD79B (101039138): B-cell antigen receptor complex-associated protein beta chain [K06507]
- CD81 (101054480): LOW QUALITY PROTEIN: CD81 antigen [K06508]
- 101028817: leukocyte immunoglobulin-like receptor subfamily B member 3 [K06512]
- 101036307: leukocyte immunoglobulin-like receptor subfamily A member 3 [K06512]
- 101036947: leukocyte immunoglobulin-like receptor subfamily A member 3 [K06512]
- 101038531: LOW QUALITY PROTEIN: leukocyte immunoglobulin-like receptor subfamily B member 5 [K06512]
- 101053208: leukocyte immunoglobulin-like receptor subfamily A member 3 isoform X1 [K06512]
- 104650253: leukocyte immunoglobulin-like receptor subfamily A member 3 [K06512]
- LILRA4 (104650256): LOW QUALITY PROTEIN: leukocyte immunoglobulin-like receptor subfamily A member 4 [K06512]
- 104650264: leukocyte immunoglobulin-like receptor subfamily A member 3 [K06512]
- 101033685: immunoglobulin heavy chain [K06856]
- 101040997: immunoglobulin heavy chain [K06856]
- 101041646: immunoglobulin heavy chain [K06856]
- 101054381: immunoglobulin heavy chain [K06856]
- IKBKB (101052971): inhibitor of nuclear factor kappa-B kinase subunit beta [K07209; EC 2.7.11.10]
- IKBKG (101043425): NF-kappa-B essential modulator isoform X1 [K07210]
- CARD11 (101032333): caspase recruitment domain-containing protein 11 [K07367]
- BCL10 (101042101): B-cell CLL/lymphoma 10 [K07368]
- MALT1 (101028372): mucosa-associated lymphoid tissue lymphoma translocation protein 1 [K07369; EC 3.4.22.-]
- BTK (101054345): LOW QUALITY PROTEIN: tyrosine-protein kinase BTK [K07370; EC 2.7.10.2]
- BLNK (101034678): B-cell linker protein [K07371]
- KRAS (101047035): GTPase KRas isoform X1 [K07827]
- NRAS (101036877): GTPase NRas [K07828]
- RAC2 (101029481): ras-related C3 botulinum toxin substrate 2 [K07860]
- RAC3 (101046124): ras-related C3 botulinum toxin substrate 3 [K07861]
- BLK (101046927): tyrosine-protein kinase Blk [K08890; EC 2.7.10.2]
- DAPP1 (101038343): dual adapter for phosphotyrosine and 3-phosphotyrosine and 3-phosphoinositide [K12229]
- PIK3AP1 (101032138): phosphoinositide 3-kinase adapter protein 1 [K12230]
- RASGRP3 (101043633): ras guanyl-releasing protein 3 [K12362]
- FCGR2B (101039367): low affinity immunoglobulin gamma Fc region receptor II-b isoform X2 [K12560]
- INPPL1 (101029956): LOW QUALITY PROTEIN: phosphatidylinositol 3,4,5-trisphosphate 5-phosphatase 2 [K15909; EC 3.1.3.86]
- NFATC2 (101049490): nuclear factor of activated T-cells, cytoplasmic 2 isoform X1 [K17332]
- NFATC3 (101040060): nuclear factor of activated T-cells, cytoplasmic 3 isoform X1 [K17333]
- PRKCB (101039384): protein kinase C beta type isoform X1 [K19662; EC 2.7.11.13]
- IFITM1 (101048512): interferon-induced transmembrane protein 1 [K19831]
- BANK1 (101036541): B-cell scaffold protein with ankyrin repeats [K26239]

Name of this pathway: B cell receptor signaling pathway - Saimiri boliviensis boliviensis (Bolivian squirrel monkey)
KEGG pathway sbq04662
Class: Organismal Systems > Immune system
